One subsystem of EMBL GEMs Porphyromonas bennonis DSM 23058 JCM 16335, a genome-scale metabolic model of Porphyromonas bennonis DSM 23058 JCM 16335: 15 reactions and 12 genes.
The model file names no subsystems; reactions are grouped by the subsystem or pathway that their identifiers have in BiGG, VMH, KEGG or MetaCyc, so a group may be only a fragment of its pathway.

1. Alkaline phosphatase  Dihydroneopterin, EC 3.1.3.1
   2-Amino-4-hydroxy-6-(erythro-1,2,3-trihydroxypropyl)dihydropteridine triphosphate + 3 H2O -> Dihydroneopterin + 2 H+ + 3 Phosphate  (cytosol)
   Genes: WP_018106481.1 or WP_081605466.1

2. Formimidoyltransferase cyclodeaminase reversible, EC 4.3.1.4
   2 H+ + 5forthf c -> 5,10-Methenyltetrahydrofolate + Ammonium  (cytosol)

3. Methenyltetrahydrofolate cyclohydrolase, EC 3.5.4.9
   H2O + 5,10-Methenyltetrahydrofolate <-> 10-Formyltetrahydrofolate + H+  (cytosol)
   Genes: WP_018106542.1 or WP_018106831.1 or WP_025082091.1

4. Methylenetetrahydrofolate dehydrogenase (NADP), EC 1.5.1.5
   5,10-Methylenetetrahydrofolate + NADP+ <-> 5,10-Methenyltetrahydrofolate + NADPH  (cytosol)
   Genes: WP_018106831.1

5. Tetrahydrofolate aminomethyltransferase, EC 2.1.2.10
   H2O + 5,10-Methenyltetrahydrofolate -> 5-Formyltetrahydrofolate + H+  (cytosol)
   Genes: WP_018106444.1

6. 5 formethyltetrahydrofolate cyclo ligase, EC 6.3.3.2
   5-Formyltetrahydrofolate + ATP -> ADP + 5,10-Methenyltetrahydrofolate + Phosphate  (cytosol)
   Genes: WP_081605482.1

7. 5-Formyltetrahydrofolate, EC 2.1.2.5
   5-Formyltetrahydrofolate + L-Glutamate + H+ -> 5,6,7,8-Tetrahydrofolate + N-Formyl-L-glutamate  (cytosol)
   Genes: WP_018107384.1

8. Formate-tetrahydrofolate ligase, EC 6.3.4.3
   ATP + Formate + 5,6,7,8-Tetrahydrofolate -> 10-Formyltetrahydrofolate + ADP + Phosphate  (cytosol)
   Genes: WP_018106542.1 or WP_018106831.1

9. Formimidoyltransferase cyclodeaminase, EC 4.3.1.4
   L-Glutamate + 5forthf c <-> H+ + 5,6,7,8-Tetrahydrofolate + N-Formimidoyl-L-glutamate  (cytosol)
   Genes: WP_018107384.1

10. Glycolaldehyde dehydrogenase, EC 1.2.1.21
   Glycolaldehyde + H2O + NAD+ -> Glycolate + 2 H+ + NADH  (cytosol)
   Genes: WP_018107837.1

11. 2-amino-4-hydroxy-6-hydroxymethyldihydropteridine diphosphokinase
   ATP + 2 Amino 4 hydroxy 6 hydroxymethyl 7 8 dihydropteridine -> AMP + H+ + 2 Amino 4 hydroxy 6 hydroxymethyl 7 8 dihydropteridine diphosphate  (cytosol)
   Genes: WP_018106743.1

12. Dihydropteroate synthase, EC 2.5.1.15
   4-Aminobenzoate + 2 Amino 4 hydroxy 6 hydroxymethyl 7 8 dihydropteridine diphosphate -> Dihydropteroate + Diphosphate  (cytosol)
   Genes: WP_018106389.1

13. Methylenetetrahydrofolate dehydrogenase  NAD, EC 1.5.1.15
   5,10-Methylenetetrahydrofolate + NAD+ -> 5,10-Methenyltetrahydrofolate + NADH  (cytosol)
   Genes: WP_018106831.1

14. Dihydrofolate reductase
   7,8-Dihydrofolate + NADP+ <-> NADPH + Folate  (cytosol)
   Genes: WP_018107883.1

15. Folate reductase, EC 1.5.1.3
   NADPH + Folate -> 7,8-Dihydrofolate + NADP+  (cytosol)
   Genes: WP_018107883.1

Genes: WP_018106481.1, WP_081605466.1, WP_018107883.1, WP_018106389.1, WP_081605482.1, WP_018106542.1, WP_018106831.1, WP_018107837.1, WP_018107384.1, WP_018106743.1, WP_025082091.1, WP_018106444.1

Subsystem: Folate Metabolism